Phenylacetate degradation in Actinopolyspora lacussalsi subsp. righensis

Class: Aromatic compound metabolism. Proteins placed by automatic annotation (unreviewed entries).

Member: phenylacetate--CoA ligase (EC 6.2.1.30). Genes: SAMN04487904_104295 (A0A1I6ZFC6)
  2-phenylacetate + ATP + CoA = phenylacetyl-CoA + AMP + diphosphate [RHEA:20956]
